Pentose phosphate pathway in Intestinibacter bartlettii ERR1022418
Subsystem of AGORA2 Intestinibacter bartlettii ERR1022418, a genome-scale metabolic model of Intestinibacter bartlettii ERR1022418, version 2.01. It holds 15 reactions and 17 genes.
Reactions are grouped by the subsystem they have in other AGORA2 strains.

1. Deoxyribokinase, EC 2.7.1.15
   ATP + 2-deoxy-D-ribose => 2-deoxy-D-ribose 5-phosphate(2-) + ADP + H+  (cytoplasm)
   Genes: ERR1022418.contigs.RAST.CDS.938
   Rhea 30874; KEGG R02750; MetaNetX MNXR97781

2. 2-Deoxy-D-ribose-5-phosphate acetaldehyde-lyase, EC 4.1.2.4
   2-deoxy-D-ribose 5-phosphate(2-) <=> Acetaldehyde + Glyceraldehyde 3-phosphate  (cytoplasm)
   Genes: ERR1022418.contigs.RAST.CDS.873
   MetaNetX MNXR50871

3. 2-dehydro-3-deoxy-D-gluconate-6-phosphate, EC 4.1.2.14
   2-Dehydro-3-deoxy-D-gluconate 6-phosphate <=> Glyceraldehyde 3-phosphate + Pyruvate  (cytoplasm)
   Genes: ERR1022418.contigs.RAST.CDS.1525 and ERR1022418.contigs.RAST.CDS.1525
   MetaNetX MNXR55318

4. Transaldolase, EC 2.2.1.2
   Glyceraldehyde 3-phosphate + Sedoheptulose 7-phosphate <=> D-Erythrose 4-phosphate + D-Fructose 6-phosphate  (cytoplasm)
   Genes: ERR1022418.contigs.RAST.CDS.658 or ERR1022418.contigs.RAST.CDS.688
   KEGG R01827; MetaNetX MNXR104715

5. Sedoheptulose 1,7-bisphosphate D-glyceraldehyde-3-phosphate-lyase, EC 4.1.2.13
   Sedoheptulose 1,7-bisphosphate <=> Dihydroxyacetone phosphate + D-Erythrose 4-phosphate  (cytoplasm)
   Genes: ERR1022418.contigs.RAST.CDS.1883 or ERR1022418.contigs.RAST.CDS.334 or ERR1022418.contigs.RAST.CDS.1402
   MetaNetX MNXR2186

6. Transketolase, EC 2.2.1.1
   D-Erythrose 4-phosphate + D-xylulose 5-phosphate(2-) <=> D-Fructose 6-phosphate + Glyceraldehyde 3-phosphate  (cytoplasm)
   Genes: ERR1022418.contigs.RAST.CDS.657 or ERR1022418.contigs.RAST.CDS.191 or ERR1022418.contigs.RAST.CDS.192
   KEGG R01830; MetaNetX MNXR104869

7. Transketolase, EC 2.2.1.1
   alpha-D-Ribose 5-phosphate + D-xylulose 5-phosphate(2-) <=> Glyceraldehyde 3-phosphate + Sedoheptulose 7-phosphate  (cytoplasm)
   Genes: ERR1022418.contigs.RAST.CDS.657 or ERR1022418.contigs.RAST.CDS.191 or ERR1022418.contigs.RAST.CDS.192
   MetaNetX MNXR104868

8. ATPSedoheptulose 7-phosphate 1-phosphotransferase, EC 2.7.1.11
   ATP + Sedoheptulose 7-phosphate => ADP + H+ + Sedoheptulose 1,7-bisphosphate  (cytoplasm)
   Genes: ERR1022418.contigs.RAST.CDS.1597
   MetaNetX MNXR4174

9. 2-Deoxy-D-Ribose 1-Phosphate 1, 5-Phosphomutase Ec:5.4.2.7
   2-Deoxy-D-ribose 1-phosphate <=> 2-deoxy-D-ribose 5-phosphate(2-)  (cytoplasm)
   Genes: ERR1022418.contigs.RAST.CDS.874
   MetaNetX MNXR4396

10. Phosphopentomutase, EC 5.4.2.-, 5.4.2.2, 5.4.2.7
   alpha-D-Ribose 1-phosphate <=> alpha-D-Ribose 5-phosphate  (cytoplasm)
   Genes: ERR1022418.contigs.RAST.CDS.874
   MetaNetX MNXR103115

11. Phosphoribosylpyrophosphate Synthetase, EC 2.7.6.1
   ATP + alpha-D-Ribose 5-phosphate <=> AMP + H+ + 5-Phospho-alpha-D-ribose 1-diphosphate  (cytoplasm)
   Genes: ERR1022418.contigs.RAST.CDS.237
   MetaNetX MNXR103215

12. Ribose-5-Phosphate Isomerase, EC 5.3.1.6
   alpha-D-Ribose 5-phosphate <=> D-ribulose 5-phosphate(2-)  (cytoplasm)
   Genes: ERR1022418.contigs.RAST.CDS.209
   MetaNetX MNXR104084

13. Ribulose 5-Phosphate 3-Epimerase, EC 5.1.3.1
   D-ribulose 5-phosphate(2-) <=> D-xylulose 5-phosphate(2-)  (cytoplasm)
   Genes: ERR1022418.contigs.RAST.CDS.2843
   KEGG R01529; MetaNetX MNXR104083

14. Ribokinase, EC 2.7.1.15
   ATP + D-ribose => ADP + H+ + alpha-D-Ribose 5-phosphate  (cytoplasm)
   Genes: ERR1022418.contigs.RAST.CDS.938
   MetaNetX MNXR103431

15. Xylulokinase, EC 2.7.1.17
   ATP + D-xylulose => ADP + H+ + D-xylulose 5-phosphate(2-)  (cytoplasm)
   Genes: ERR1022418.contigs.RAST.CDS.839
   KEGG R01639; MetaNetX MNXR105255

Genes: ERR1022418.contigs.RAST.CDS.938, ERR1022418.contigs.RAST.CDS.873, ERR1022418.contigs.RAST.CDS.1525, ERR1022418.contigs.RAST.CDS.1883, ERR1022418.contigs.RAST.CDS.334, ERR1022418.contigs.RAST.CDS.1402, ERR1022418.contigs.RAST.CDS.1597, ERR1022418.contigs.RAST.CDS.874, ERR1022418.contigs.RAST.CDS.237, ERR1022418.contigs.RAST.CDS.2843, ERR1022418.contigs.RAST.CDS.209, ERR1022418.contigs.RAST.CDS.658, ERR1022418.contigs.RAST.CDS.688, ERR1022418.contigs.RAST.CDS.657, ERR1022418.contigs.RAST.CDS.191, ERR1022418.contigs.RAST.CDS.192, ERR1022418.contigs.RAST.CDS.839